# aryl hydrocarbon receptor signaling pathway

Organism: Ictidomys tridecemlineatus
Source: Rat Genome Database Pathway Ontology annotations
Evidence codes: ISO sequence orthology

The aryl hydrocarbon receptor (AhR) is a transcription factor whose ligands include a variety of aromatic hydrocarbons and which regulates the expression of phase I and phase II drug- and xenobiotic-metabolizing enzymes. Phase I enzymes convert otherwise inactive hydrocarbons into active metabolites with potential carcinogenic effects, thus rendering AhR a player in tumor initiation.

Genes annotated directly (2):
- Ahr (aryl hydrocarbon receptor): ISO PMID:10639156
- Arnt (aryl hydrocarbon receptor nuclear translocator): ISO PMID:1317062

Identifier: PW:0000370
Synonyms: AhR signaling pathway
Parent terms: is a cellular detoxification pathway; is a xenobiotic metabolic pathway; is a basic helix-loop-helix signaling pathway
